AGORA2 Rubrobacter aplysinae RV113: Benzoate degradation
Organism: Rubrobacter aplysinae RV113
4 reactions and 6 genes.

- Protocatechuate + O2 → 3-Carboxy-cis,cis-muconate + 2 H+ in the cytosol. protocatechuate 3,4-dioxygenase (EC 1.13.11.3), encoded by ABD53_RS13795 or ABD53_RS13790. MetaNetX MNXR4119.
- 2-Carboxy-2,5-dihydro-5-oxofuran-2-acetate ⇌ 3-Carboxy-cis,cis-muconate + H+ in the cytosol. 2-Carboxy-2,5-dihydro-5-oxofuran-2-acetate lyase (decyclizing) (EC 5.5.1.2), encoded by ABD53_RS13800. MetaNetX MNXR3655.
- 2-Carboxy-2,5-dihydro-5-oxofuran-2-acetate + H+ → 5-Oxo-4,5-dihydrofuran-2-acetate + CO2 in the cytosol. 4-carboxymuconolactone decarboxylase (EC 4.1.1.44), encoded by ABD53_RS13810. MetaNetX MNXR228.
- 5-Oxo-4,5-dihydrofuran-2-acetate + H2O → 3-Oxoadipate + H+ in the cytosol. 3-oxoadipate enol-lactone hydrolase (EC 3.1.1.24), encoded by ABD53_RS05915 or ABD53_RS13805. MetaNetX MNXR4008.

Genes: ABD53_RS13795, ABD53_RS13790, ABD53_RS13810, ABD53_RS05915, ABD53_RS13805, ABD53_RS13800